1-deoxy-D-xylulose 5-phosphate biosynthesis in Streptomyces luteolifulvus

Class: Metabolic intermediate biosynthesis. Proteins placed by automatic annotation (unreviewed entries).

Sub-pathway: 1-deoxy-D-xylulose 5-phosphate from D-glyceraldehyde 3-phosphate and pyruvate
Step 1 of 1: 1-deoxy-D-xylulose-5-phosphate synthase (EC 2.2.1.7). Genes: dxs (F7R91_31930, A0A6H9UUC6), dxs (F7R91_20425, A0A6H9UX81)
  D-glyceraldehyde 3-phosphate + pyruvate + H(+) = 1-deoxy-D-xylulose 5-phosphate + CO2 [RHEA:12605]
